Pathway: Inositol phosphate metabolism - Pseudoliparis swirei (Mariana hadal snailfish)
KEGG pathway pswi00562
Organism: Pseudoliparis swirei (Mariana hadal snailfish) (Eukaryotes > Animals > Fishes > other Teleostei)
Derived from the reference map by orthology, which does not show that the pathway is active here.
Class: Metabolism > Carbohydrate metabolism

## Inositol phosphate metabolism, PI=> PIP2 => Ins(1,4,5)P3 => Ins(1,3,4,5)P4 (module M00130, complete in this genome)
(1) 1-Phosphatidyl-D-myo-inositol => 1-Phosphatidyl-1D-myo-inositol 4-phosphate. ATP + 1-Phosphatidyl-D-myo-inositol <=> ADP + 1-Phosphatidyl-1D-myo-inositol 4-phosphate (R03361, EC 2.7.1.67). Catalysed by phosphatidylinositol 4-kinase A: pi4kab (130197100), pi4kaa (130204925); phosphatidylinositol 4-kinase type 2: pi4k2a (130190307), pi4k2b (130190483); phosphatidylinositol 4-kinase B: pi4kb (130212760), 130212784.
(2) 1-Phosphatidyl-1D-myo-inositol 4-phosphate => 1-Phosphatidyl-D-myo-inositol 4,5-bisphosphate. ATP + 1-Phosphatidyl-1D-myo-inositol 4-phosphate <=> ADP + 1-Phosphatidyl-D-myo-inositol 4,5-bisphosphate (R03469, EC 2.7.1.68). Catalysed by 1-phosphatidylinositol-4-phosphate 5-kinase: 130193040, pip5k1ca (130193444), pip5k1bb (130197449), 130198327, pip5k1ba (130205706), 130212698; phosphatidylinositol-4-phosphate 5-kinase-like protein 1: 130196626.
(3) 1-Phosphatidyl-D-myo-inositol 4,5-bisphosphate => D-myo-Inositol 1,4,5-trisphosphate. 1-Phosphatidyl-D-myo-inositol 4,5-bisphosphate + H2O <=> D-myo-Inositol 1,4,5-trisphosphate + 1,2-Diacyl-sn-glycerol (R03435, EC 3.1.4.11). Catalysed by phosphatidylinositol phospholipase C, gamma-1: 130193629, plcg1 (130199481); phosphatidylinositol phospholipase C, delta: plcd3a (130188904), 130197550, plcd3b (130203143), plcd4a (130204614), plcd4b (130205909), plcd1a (130206011); phosphatidylinositol phospholipase C, beta: plcb2 (130201430), 130202601, plcb1l (130202605), 130207272, plcb3 (130211644); phosphatidylinositol phospholipase C, gamma-2: plcg2 (130195679); phosphatidylinositol phospholipase C, epsilon: plce1 (130204107); phosphatidylinositol phospholipase C, zeta: 130195366; phosphatidylinositol phospholipase C, eta: plch2a (130199108), plch2b (130207943), plch1 (130211235).
(4) D-myo-Inositol 1,4,5-trisphosphate => 1D-myo-Inositol 1,3,4,5-tetrakisphosphate. ATP + D-myo-Inositol 1,4,5-trisphosphate <=> ADP + 1D-myo-Inositol 1,3,4,5-tetrakisphosphate (R03433, EC 2.7.1.127). Catalysed by 1D-myo-inositol-triphosphate 3-kinase: itpka (130201321), itpkb (130202830), si:ch73-22a13.3 (130209828), itpkcb (130210278), itpkca (130213190).

## Inositol phosphate metabolism, Ins(1,3,4,5)P4 => Ins(1,3,4)P3 => myo-inositol (module M00131, complete in this genome)
(1) 1D-myo-Inositol 1,3,4,5-tetrakisphosphate => 1D-myo-Inositol 1,3,4-trisphosphate. 1D-myo-Inositol 1,3,4,5-tetrakisphosphate + H2O <=> 1D-myo-Inositol 1,3,4-trisphosphate + Orthophosphate (R03430, EC 3.1.3.56). Catalysed by inositol polyphosphate 5-phosphatase INPP5A: inpp5l (130197047), 130207478; inositol polyphosphate 5-phosphatase INPP5J/K: inpp5kb (130190694), inpp5jb (130197107), inpp5ja (130205386), 130210881.
(2) 1D-myo-Inositol 1,3,4-trisphosphate => D-myo-Inositol 3,4-bisphosphate. 1D-myo-Inositol 1,3,4-trisphosphate + H2O <=> D-myo-Inositol 3,4-bisphosphate + Orthophosphate (R03427, EC 3.1.3.57). Catalysed by inositol polyphosphate 1-phosphatase: inpp1 (130208997).
(3) D-myo-Inositol 3,4-bisphosphate => 1D-myo-Inositol 3-phosphate. D-myo-Inositol 3,4-bisphosphate + H2O <=> 1D-myo-Inositol 3-phosphate + Orthophosphate (R04372, EC 3.1.3.66). Catalysed by inositol polyphosphate-4-phosphatase: inpp4b (130189745), inpp4aa (130200600), inpp4ab (130204375).
(4) 1D-myo-Inositol 3-phosphate => myo-Inositol. 1D-myo-Inositol 3-phosphate + H2O <=> myo-Inositol + Orthophosphate (R01187, EC 3.1.3.25). Catalysed by myo-inositol-1(or 4)-monophosphatase: impa1 (130190934), 130206241, 130206242.

## Inositol phosphate metabolism, Ins(1,3,4)P3 => phytate (module M00132, complete in this genome)
(1) 1D-myo-Inositol 1,3,4-trisphosphate => 1D-myo-Inositol 1,3,4,6-tetrakisphosphate. ATP + 1D-myo-Inositol 1,3,4-trisphosphate <=> ADP + 1D-myo-Inositol 1,3,4,6-tetrakisphosphate (R03429, EC 2.7.1.159). Catalysed by inositol-1,3,4-trisphosphate 5/6-kinase / inositol-tetrakisphosphate 1-kinase: itpk1b (130202045), 130210982.
(2) 1D-myo-Inositol 1,3,4,6-tetrakisphosphate => 1D-myo-Inositol 1,3,4,5,6-pentakisphosphate. ATP + 1D-myo-Inositol 1,3,4,6-tetrakisphosphate <=> ADP + 1D-myo-Inositol 1,3,4,5,6-pentakisphosphate (R03478, EC 2.7.1.140). Catalysed by inositol-polyphosphate multikinase: ipmkb (130203280).
(3) 1D-myo-Inositol 1,3,4,5,6-pentakisphosphate => Phytic acid. Phytic acid + ADP <=> 1D-myo-Inositol 1,3,4,5,6-pentakisphosphate + ATP (R05202, EC 2.7.1.158). Catalysed by inositol-pentakisphosphate 2-kinase: ippk (130207788).

## Further reactions
1-Phosphatidyl-D-myo-inositol => Inositol 1-phosphate. 1-Phosphatidyl-D-myo-inositol + H2O <=> Inositol 1-phosphate + 1,2-Diacyl-sn-glycerol (R03332, EC 3.1.4.11, 4.6.1.13). Catalysed by phosphatidylinositol phospholipase C, gamma-1: 130193629, plcg1; 1-phosphatidylinositol phosphodiesterase: si:dkey-266f7.9 (130195445), 130212632; phosphatidylinositol phospholipase C, delta: plcd3a, 130197550, plcd3b, plcd4a, plcd4b, plcd1a; phosphatidylinositol phospholipase C, beta: plcb2, 130202601, plcb1l, 130207272, plcb3; phosphatidylinositol phospholipase C, gamma-2: plcg2; phosphatidylinositol phospholipase C, epsilon: plce1; phosphatidylinositol phospholipase C, zeta: 130195366; phosphatidylinositol phospholipase C, eta: plch2a, plch2b, plch1.
Inositol 1-phosphate => myo-Inositol. Inositol 1-phosphate + H2O <=> myo-Inositol + Orthophosphate (R01185, EC 3.1.3.25). Catalysed by myo-inositol-1(or 4)-monophosphatase: impa1, 130206241, 130206242.
3-Oxopropanoate => Acetyl-CoA. 3-Oxopropanoate + CoA + NAD+ <=> Acetyl-CoA + CO2 + NADH + H+ (R00705, EC 1.2.1.18, 1.2.1.27). Catalysed by malonate-semialdehyde dehydrogenase (acetylating) / methylmalonate-semialdehyde dehydrogenase: aldh6a1 (130202860).
3-Oxopropanoate => Acetyl-CoA. 3-Oxopropanoate + CoA + NADP+ <=> Acetyl-CoA + CO2 + NADPH + H+ (R00706, EC 1.2.1.18). Catalysed by malonate-semialdehyde dehydrogenase (acetylating) / methylmalonate-semialdehyde dehydrogenase: aldh6a1.
Glycerone phosphate => D-Glyceraldehyde 3-phosphate. D-Glyceraldehyde 3-phosphate <=> Glycerone phosphate (R01015, EC 5.3.1.1). Catalysed by triosephosphate isomerase (TIM): tpi1b (130213481).
myo-Inositol => D-Glucuronate. myo-Inositol + Oxygen <=> D-Glucuronate + H2O (R01184, EC 1.13.99.1). Catalysed by inositol oxygenase: miox (130195752).
myo-Inositol => 1-Phosphatidyl-D-myo-inositol. CDP-diacylglycerol + myo-Inositol <=> CMP + 1-Phosphatidyl-D-myo-inositol (R01802, EC 2.7.8.11). Catalysed by CDP-diacylglycerol--inositol 3-phosphatidyltransferase: 130188660, cdipt (130188666).
1-Phosphatidyl-D-myo-inositol => 1-Phosphatidyl-1D-myo-inositol 3-phosphate. ATP + 1-Phosphatidyl-D-myo-inositol <=> ADP + 1-Phosphatidyl-1D-myo-inositol 3-phosphate (R03362, EC 2.7.1.137, 2.7.1.154). Catalysed by phosphatidylinositol 3-kinase: pik3c3 (130211865); phosphatidylinositol-4-phosphate 3-kinase: pik3c2a (130194940), pik3c2g (130195365), pik3c2b (130207890).
1-Phosphatidyl-1D-myo-inositol 3-phosphate => 1-Phosphatidyl-D-myo-inositol. 1-Phosphatidyl-1D-myo-inositol 3-phosphate + H2O <=> 1-Phosphatidyl-D-myo-inositol + Orthophosphate (R03363, EC 3.1.3.64, 3.1.3.67). Catalysed by myotubularin: mtm1 (130211799); phosphatidylinositol-3,4,5-trisphosphate 3-phosphatase and dual-specificity protein phosphatase PTEN: ptena (130207033).
Phosphatidylinositol-3,4,5-trisphosphate => 1-Phosphatidyl-D-myo-inositol 4,5-bisphosphate. Phosphatidylinositol-3,4,5-trisphosphate + H2O <=> 1-Phosphatidyl-D-myo-inositol 4,5-bisphosphate + Orthophosphate (R04513, EC 3.1.3.67). Catalysed by phosphatidylinositol-3,4,5-trisphosphate 3-phosphatase and dual-specificity protein phosphatase PTEN: ptena.
1-Phosphatidyl-D-myo-inositol 4,5-bisphosphate => 1-Phosphatidyl-1D-myo-inositol 4-phosphate. 1-Phosphatidyl-D-myo-inositol 4,5-bisphosphate + H2O <=> 1-Phosphatidyl-1D-myo-inositol 4-phosphate + Orthophosphate (R04404, EC 3.1.3.36). Catalysed by inositol polyphosphate 5-phosphatase INPP5B/F: ocrl (130209610), inpp5b (130212620); inositol polyphosphate 5-phosphatase INPP5E: inpp5e (130196814); synaptojanin: synj1 (130209948).
1-Phosphatidyl-1D-myo-inositol 4-phosphate => 1-Phosphatidyl-1D-myo-inositol 3,4-bisphosphate. ATP + 1-Phosphatidyl-1D-myo-inositol 4-phosphate <=> ADP + 1-Phosphatidyl-1D-myo-inositol 3,4-bisphosphate (R05795, EC 2.7.1.154). Catalysed by phosphatidylinositol-4-phosphate 3-kinase: pik3c2a, pik3c2g, pik3c2b.
1-Phosphatidyl-1D-myo-inositol 3,4-bisphosphate => 1-Phosphatidyl-1D-myo-inositol 3-phosphate. 1-Phosphatidyl-1D-myo-inositol 3,4-bisphosphate + H2O <=> 1-Phosphatidyl-1D-myo-inositol 3-phosphate + Orthophosphate (R07299, EC 3.1.3.66). Catalysed by inositol polyphosphate-4-phosphatase: inpp4b, inpp4aa, inpp4ab.
1-Phosphatidyl-1D-myo-inositol 3-phosphate => 1-Phosphatidyl-1D-myo-inositol 3,5-bisphosphate. ATP + 1-Phosphatidyl-1D-myo-inositol 3-phosphate <=> ADP + 1-Phosphatidyl-1D-myo-inositol 3,5-bisphosphate (R05802, EC 2.7.1.150). Catalysed by 1-phosphatidylinositol-3-phosphate 5-kinase: pikfyve (130202918).
1-Phosphatidyl-1D-myo-inositol 3,5-bisphosphate => 1-Phosphatidyl-1D-myo-inositol 5-phosphate. 1-Phosphatidyl-1D-myo-inositol 3,5-bisphosphate + H2O <=> 1-Phosphatidyl-1D-myo-inositol 5-phosphate + Orthophosphate (R10928, EC 3.1.3.95). Catalysed by myotubularin: mtm1; myotubularin-related protein 1/2: mtmr1a (130211594), mtmr2 (130213208); myotubularin-related protein 3/4: mtmr3 (130197411), mtmr4 (130213316); myotubularin-related protein 6/7/8: 130190584, mtmr6 (130206191), 130209227, 130210092; myotubularin-related protein 14: mtmr14 (130208068).
1-Phosphatidyl-1D-myo-inositol 5-phosphate => 1-Phosphatidyl-D-myo-inositol 4,5-bisphosphate. ATP + 1-Phosphatidyl-1D-myo-inositol 5-phosphate <=> ADP + 1-Phosphatidyl-D-myo-inositol 4,5-bisphosphate (R05803, EC 2.7.1.149). Catalysed by 1-phosphatidylinositol-5-phosphate 4-kinase: 130189907, pip4k2ca (130199817), pip4k2aa (130206018), 130208470.
1-Phosphatidyl-D-myo-inositol 4,5-bisphosphate => Phosphatidylinositol-3,4,5-trisphosphate. ATP + 1-Phosphatidyl-D-myo-inositol 4,5-bisphosphate <=> ADP + Phosphatidylinositol-3,4,5-trisphosphate (R04545, EC 2.7.1.153). Catalysed by phosphatidylinositol-4,5-bisphosphate 3-kinase catalytic subunit alpha/beta/delta: 130193754, 130198080, pik3cd (130199948), pik3cb (130210442), 130212043; phosphatidylinositol-4,5-bisphosphate 3-kinase catalytic subunit gamma: si:rp71-17i16.5 (130199737), pik3cg (130200760).
Phosphatidylinositol-3,4,5-trisphosphate => 1-Phosphatidyl-1D-myo-inositol 3,4-bisphosphate. Phosphatidylinositol-3,4,5-trisphosphate + H2O <=> 1-Phosphatidyl-1D-myo-inositol 3,4-bisphosphate + Orthophosphate (R09827, EC 3.1.3.36, 3.1.3.86). Catalysed by inositol polyphosphate 5-phosphatase INPP5B/F: ocrl, inpp5b; phosphatidylinositol-3,4,5-trisphosphate 5-phosphatase 1: inpp5d (130193600); phosphatidylinositol-3,4,5-trisphosphate 5-phosphatase 2: inppl1b (130209820), inppl1a (130211372); inositol polyphosphate 5-phosphatase INPP5E: inpp5e; synaptojanin: synj1.
1-Phosphatidyl-1D-myo-inositol 3,5-bisphosphate => 1-Phosphatidyl-1D-myo-inositol 3-phosphate. 1-Phosphatidyl-1D-myo-inositol 3,5-bisphosphate + H2O <=> 1-Phosphatidyl-1D-myo-inositol 3-phosphate + Orthophosphate (R12124, EC 3.1.3.-). Catalysed by phosphatidylinositol 3,5-bisphosphate 5-phosphatase: fig4a (130202518).
1-Phosphatidyl-1D-myo-inositol 4-phosphate => 1-Phosphatidyl-D-myo-inositol. 1-Phosphatidyl-1D-myo-inositol 4-phosphate + H2O <=> 1-Phosphatidyl-D-myo-inositol + Orthophosphate (R11680, EC 3.1.3.-). Catalysed by phosphatidylinositol 4-phosphatase: sacm1la (130193293), 130206056; phosphatidylinositol 4-phosphatase: inpp5f (130207646).
D-myo-Inositol 1,4,5-trisphosphate => 1D-myo-Inositol 1,4-bisphosphate. D-myo-Inositol 1,4,5-trisphosphate + H2O <=> 1D-myo-Inositol 1,4-bisphosphate + Orthophosphate (R03394, EC 3.1.3.56). Catalysed by inositol polyphosphate 5-phosphatase INPP5A: inpp5l, 130207478; inositol polyphosphate 5-phosphatase INPP5J/K: inpp5kb, inpp5jb, inpp5ja, 130210881.
1D-myo-Inositol 1,4-bisphosphate => myo-Inositol 4-phosphate. 1D-myo-Inositol 1,4-bisphosphate + H2O <=> myo-Inositol 4-phosphate + Orthophosphate (R03393, EC 3.1.3.57). Catalysed by inositol polyphosphate 1-phosphatase: inpp1.
myo-Inositol 4-phosphate => myo-Inositol. myo-Inositol 4-phosphate + H2O <=> myo-Inositol + Orthophosphate (R01186, EC 3.1.3.25). Catalysed by myo-inositol-1(or 4)-monophosphatase: impa1, 130206241, 130206242.
D-myo-Inositol 1,4,5-trisphosphate => 1D-myo-Inositol 1,4,5,6-tetrakisphosphate. ATP + D-myo-Inositol 1,4,5-trisphosphate <=> ADP + 1D-myo-Inositol 1,4,5,6-tetrakisphosphate (R05800, EC 2.7.1.151). Catalysed by inositol-polyphosphate multikinase: ipmkb.
1D-myo-Inositol 1,4,5,6-tetrakisphosphate => 1D-myo-Inositol 1,3,4,5,6-pentakisphosphate. ATP + 1D-myo-Inositol 1,4,5,6-tetrakisphosphate <=> ADP + 1D-myo-Inositol 1,3,4,5,6-pentakisphosphate (R05801, EC 2.7.1.151). Catalysed by inositol-polyphosphate multikinase: ipmkb.
1D-myo-Inositol 1,3,4,5-tetrakisphosphate => D-myo-Inositol 1,4,5-trisphosphate. 1D-myo-Inositol 1,3,4,5-tetrakisphosphate + H2O <=> D-myo-Inositol 1,4,5-trisphosphate + Orthophosphate (R03434, EC 3.1.3.62). Catalysed by multiple inositol-polyphosphate phosphatase / 2,3-bisphosphoglycerate 3-phosphatase: minpp1a (130207120).
1D-myo-Inositol 1,3,4-trisphosphate => 1D-myo-Inositol 1,3,4,5-tetrakisphosphate. ATP + 1D-myo-Inositol 1,3,4-trisphosphate <=> ADP + 1D-myo-Inositol 1,3,4,5-tetrakisphosphate (R03428, EC 2.7.1.159). Catalysed by inositol-1,3,4-trisphosphate 5/6-kinase / inositol-tetrakisphosphate 1-kinase: itpk1b, 130210982.
Phytic acid => 1-Diphosinositol pentakisphosphate. ATP + Phytic acid <=> ADP + 1-Diphosinositol pentakisphosphate (R05799, EC 2.7.4.24). Catalysed by inositol-hexakisphosphate/diphosphoinositol-pentakisphosphate 1-kinase: ppip5k1a (130192992), ppip5k1b (130194873).
1-Diphosinositol pentakisphosphate => 1D-myo-Inositol 1,5-bis(diphosphate) 2,3,4,6-tetrakisphosphate. ATP + 1-Diphosinositol pentakisphosphate <=> ADP + 1D-myo-Inositol 1,5-bis(diphosphate) 2,3,4,6-tetrakisphosphate (R10548, EC 2.7.4.21). Catalysed by inositol-hexakisphosphate 5-kinase: ip6k2b (130208288), ip6k1 (130208931), 130209037.
Phytic acid => 5-PP-InsP5. ATP + Phytic acid <=> ADP + 5-PP-InsP5 (R09087, EC 2.7.4.21). Catalysed by inositol-hexakisphosphate 5-kinase: ip6k2b, ip6k1, 130209037.
5-PP-InsP5 => 1D-myo-Inositol 1,5-bis(diphosphate) 2,3,4,6-tetrakisphosphate. ATP + 5-PP-InsP5 <=> ADP + 1D-myo-Inositol 1,5-bis(diphosphate) 2,3,4,6-tetrakisphosphate (R08964, EC 2.7.4.24). Catalysed by inositol-hexakisphosphate/diphosphoinositol-pentakisphosphate 1-kinase: ppip5k1a, ppip5k1b.
D-myo-Inositol 1,3-bisphosphate => Inositol 1-phosphate. D-myo-Inositol 1,3-bisphosphate + H2O <=> Inositol 1-phosphate + Orthophosphate (R03330, EC 3.1.3.64). Catalysed by myotubularin: mtm1.
1D-myo-Inositol 3,4,5,6-tetrakisphosphate <=> 1D-myo-Inositol 1,3,4,5,6-pentakisphosphate. ATP + 1D-myo-Inositol 3,4,5,6-tetrakisphosphate <=> ADP + 1D-myo-Inositol 1,3,4,5,6-pentakisphosphate (R03479, EC 2.7.1.134). Catalysed by inositol-1,3,4-trisphosphate 5/6-kinase / inositol-tetrakisphosphate 1-kinase: itpk1b, 130210982.
D-Glucose 6-phosphate <=> 1D-myo-Inositol 3-phosphate (R07324, EC 5.5.1.4). Catalysed by myo-inositol-1-phosphate synthase: 130201184.

## Modules complete in this genome
Inositol phosphate metabolism, PI=> PIP2 => Ins(1,4,5)P3 => Ins(1,3,4,5)P4 (M00130)
Inositol phosphate metabolism, Ins(1,3,4,5)P4 => Ins(1,3,4)P3 => myo-inositol (M00131)
Inositol phosphate metabolism, Ins(1,3,4)P3 => phytate (M00132)
